Cobalamin transport and metabolism - Mycolicibacterium flavescens
KEGG pathway mflv04980
Organism: Mycolicibacterium flavescens (Prokaryotes > Bacteria > Actinomycetota > Mycolicibacterium)
Projected from a reference pathway through KEGG orthologs, so not all of it need apply to this organism.
Class: Organismal Systems > Digestive system

[Interactions and regulation (reference wiring, genes placed by orthology)]
NCTC10271_01370 [MMAB] activates Cob(II)alamin by binding.
Cobamide coenzyme activates mutB/mutA.
Cobamide coenzyme binds NCTC10271_01463 [MMAA]/NCTC10271_02809 [MMAA].
NCTC10271_01463 [MMAA]/NCTC10271_02809 [MMAA] binds mutB/mutA.

[Genes]
NCTC10271_01370: ATP:cob(I)alamin adenosyltransferase [K00798; EC 2.5.1.17]
NCTC10271_01463: LAO/AO transport system ATPase [K07588; EC 3.6.5.-]
NCTC10271_02809: methylmalonyl-CoA mutase metallochaperone MeaB [K07588; EC 3.6.5.-]
mutB (NCTC10271_02810): methylmalonyl-CoA mutase [K01847; EC 5.4.99.2]
mutA (NCTC10271_02811): methylmalonyl-CoA mutase, heterodimeric type, beta chain [K01847; EC 5.4.99.2]
metH (NCTC10271_02069): B12-dependent methionine synthase [K00548; EC 2.1.1.13]
